L-methionine biosynthesis via de novo pathway in Pseudobythopirellula maris

Class: Amino-acid biosynthesis. Proteins placed by automatic annotation (unreviewed entries).

Sub-pathway: L-homoserine from L-aspartate
Step 1 of 3: aspartate kinase (EC 2.7.2.4). Genes: lysC (Mal64_17780, A0A5C5ZLL9)
  L-aspartate + ATP = 4-phospho-L-aspartate + ADP [RHEA:23776]
Step 2 of 3: aspartate-semialdehyde dehydrogenase (EC 1.2.1.11). Genes: asd (Mal64_36270, A0A5C5ZIG9)
  L-aspartate 4-semialdehyde + phosphate + NADP(+) = 4-phospho-L-aspartate + NADPH + H(+) [RHEA:24284]
Step 3 of 3: homoserine dehydrogenase (EC 1.1.1.3). Genes: hom (Mal64_19880, A0A5C5ZN57)
  L-homoserine + NADP(+) = L-aspartate 4-semialdehyde + NADPH + H(+) [RHEA:15761]

Sub-pathway: L-methionine from L-homocysteine (MetH route)
Step 1 of 1: methionine synthase (EC 2.1.1.13). Genes: metH (Mal64_34430, A0A5C5ZHD1)
  (6S)-5-methyl-5,6,7,8-tetrahydrofolate + L-homocysteine = (6S)-5,6,7,8-tetrahydrofolate + L-methionine [RHEA:11172]
